Peptidoglycan biosynthesis in Bradyrhizobium daqingense

Class: Cell wall biogenesis. Proteins placed by automatic annotation (unreviewed entries).

Member: UDP-N-acetylmuramate dehydrogenase (EC 1.3.1.98). Genes: murB (IQ17_03525, A0A562L979)
  UDP-N-acetyl-alpha-D-muramate + NADP(+) = UDP-N-acetyl-3-O-(1-carboxyvinyl)-alpha-D-glucosamine + NADPH + H(+) [RHEA:12248]
Member: glutamate racemase (EC 5.1.1.3). Genes: murI (IQ17_00707, A0A562LPQ9)
  L-glutamate = D-glutamate [RHEA:12813]
Member: UDP-N-acetylmuramoyl-L-alanine--D-glutamate ligase (EC 6.3.2.9). Genes: murD (IQ17_03530, A0A562L9B9)
  UDP-N-acetyl-alpha-D-muramoyl-L-alanine + D-glutamate + ATP = UDP-N-acetyl-alpha-D-muramoyl-L-alanyl-D-glutamate + ADP + phosphate + H(+) [RHEA:16429]
Member: UDP-N-acetylglucosamine 1-carboxyvinyltransferase (EC 2.5.1.7). Genes: murA (IQ17_02186, A0A562LJN0)
  phosphoenolpyruvate + UDP-N-acetyl-alpha-D-glucosamine = UDP-N-acetyl-3-O-(1-carboxyvinyl)-alpha-D-glucosamine + phosphate [RHEA:18681]
Member: UDP-N-acetylmuramate--L-alanine ligase (EC 6.3.2.8). Genes: murC (IQ17_03526, A0A562L9R6)
  UDP-N-acetyl-alpha-D-muramate + L-alanine + ATP = UDP-N-acetyl-alpha-D-muramoyl-L-alanine + ADP + phosphate + H(+) [RHEA:23372]
Member: UDP-N-acetylmuramoyl-L-alanyl-D-glutamate--2,6-diaminopimelate ligase (EC 6.3.2.13). Genes: murE (IQ17_03533, A0A562L9B2)
  UDP-N-acetyl-alpha-D-muramoyl-L-alanyl-D-glutamate + meso-2,6-diaminopimelate + ATP = UDP-N-acetyl-alpha-D-muramoyl-L-alanyl-gamma-D-glutamyl-meso-2,6-diaminopimelate + ADP + phosphate + H(+) [RHEA:23676]
Member: peptidoglycan glycosyltransferase (EC 2.4.99.28). Genes: IQ17_04510 (A0A562L1F0), mtgA (IQ17_04545, A0A562L1U4), IQ17_03320 (A0A562LCI2), IQ17_02678 (A0A562LFS5), IQ17_00219 (A0A562LTV8)
  [GlcNAc-(1->4)-Mur2Ac(oyl-L-Ala-gamma-D-Glu-L-Lys-D-Ala-D-Ala)](n)-di-trans,octa-cis-undecaprenyl diphosphate + beta-D-GlcNAc-(1->4)-Mur2Ac(oyl-L-Ala-gamma-D-Glu-L-Lys-D-Ala-D-Ala)-di-trans,octa-cis-undecaprenyl diphosphate = [GlcNAc-(1->4)-Mur2Ac(oyl-L-Ala-gamma-D-Glu-L-Lys-D-Ala-D-Ala)](n+1)-di-trans,octa-cis-undecaprenyl diphosphate + di-trans,octa-cis-undecaprenyl diphosphate + H(+) [RHEA:23708]
Member: phospho-N-acetylmuramoyl-pentapeptide-transferase (EC 2.7.8.13). Genes: mraY (IQ17_03531, A0A562L963)
  UDP-N-acetyl-alpha-D-muramoyl-L-alanyl-gamma-D-glutamyl-meso-2,6-diaminopimeloyl-D-alanyl-D-alanine + di-trans,octa-cis-undecaprenyl phosphate = di-trans,octa-cis-undecaprenyl diphospho-N-acetyl-alpha-D-muramoyl-L-alanyl-D-glutamyl-meso-2,6-diaminopimeloyl-D-alanyl-D-alanine + UMP [RHEA:28386]
Member: undecaprenyldiphospho-muramoylpentapeptide beta-N-acetylglucosaminyltransferase (EC 2.4.1.227). Genes: murG (IQ17_03527, A0A562L9E7)
  di-trans,octa-cis-undecaprenyl diphospho-N-acetyl-alpha-D-muramoyl-L-alanyl-D-glutamyl-meso-2,6-diaminopimeloyl-D-alanyl-D-alanine + UDP-N-acetyl-alpha-D-glucosamine = di-trans,octa-cis-undecaprenyl diphospho-[N-acetyl-alpha-D-glucosaminyl-(1->4)]-N-acetyl-alpha-D-muramoyl-L-alanyl-D-glutamyl-meso-2,6-diaminopimeloyl-D-alanyl-D-alanine + UDP + H(+) [RHEA:31227]
Other members. Genes: IQ17_07169 (A0A562KAB6), IQ17_06789 (A0A562KG32), IQ17_06586 (A0A562KJY2), IQ17_06361 (A0A562KNN8), IQ17_05009 (A0A562KXK6), IQ17_05061 (A0A562KXU5), IQ17_04624 (A0A562L1S2), IQ17_04422 (A0A562L338), IQ17_04249 (A0A562L4S7), IQ17_03561 (A0A562L9F0), IQ17_03614 (A0A562L9H4), IQ17_03401 (A0A562LC56), IQ17_02983 (A0A562LCV0), IQ17_03073 (A0A562LD45), IQ17_02735 (A0A562LFY7), IQ17_02807 (A0A562LG43), IQ17_02539 (A0A562LHT2), IQ17_01932 (A0A562LIY0), IQ17_01971 (A0A562LJ65), murJ (IQ17_02173, A0A562LJQ7), murJ (IQ17_00895, A0A562LQB0), IQ17_00588 (A0A562LUW5)
